Organism: Dioscorea dumetorum
Source: MapMan bin assignment (PLAZA 5.0)

6-4-type photolyase (2):
DDU556G1284, DDU127G0002

Class II photolyase (1):
DDU613G0388

MapMan bin: DNA damage response > photoreactivation
Identifier: 14.9
Parent bin: DNA damage response
Child terms with annotated genes: DNA damage response > photoreactivation > 6-4-type photolyase (UVR3) (2); DNA damage response > photoreactivation > class II photolyase (PHR1) (1)
